Pathway: Tryptophan metabolism - Paraburkholderia caledonica
KEGG pathway pcj00380
Organism: Paraburkholderia caledonica (Prokaryotes > Bacteria > Betaproteobacteria > Paraburkholderia)
The steps and any description are KEGG's general ones. This genome's genes are matched to them by orthology.
Class: Metabolism > Amino acid metabolism

## Reactions
- L-Tryptophan => L-Formylkynurenine. L-Tryptophan + Oxygen <=> L-Formylkynurenine (R00678, EC 1.13.11.11). Catalysed by tryptophan 2,3-dioxygenase: kynA (CUJ87_13940).
- L-Formylkynurenine => L-Kynurenine. L-Formylkynurenine + H2O <=> Formate + L-Kynurenine (R01959, EC 3.5.1.9). Catalysed by arylformamidase: kynB (CUJ87_13930).
- 3-Hydroxy-L-kynurenine => 3-Hydroxyanthranilate. 3-Hydroxy-L-kynurenine + H2O <=> 3-Hydroxyanthranilate + L-Alanine (R02668, EC 3.7.1.3). Catalysed by kynureninase: kynU (CUJ87_13935).
- 3-Hydroxyanthranilate => Cinnavalininate. 2 3-Hydroxyanthranilate + 4 Oxygen <=> Cinnavalininate + 2 Superoxide + 2 Hydrogen peroxide + 2 H+ (R02670, EC 1.11.1.21, 1.11.1.6). Catalysed by catalase: CUJ87_18680, CUJ87_20015, CUJ87_02210; catalase-peroxidase: katG (CUJ87_03545).
- Indole-3-acetaldehyde => Indole-3-acetate. Indole-3-acetaldehyde + NAD+ + H2O <=> Indole-3-acetate + NADH + H+ (R02678, EC 1.2.1.3). Catalysed by aldehyde dehydrogenase (NAD+): CUJ87_25045, CUJ87_11115, CUJ87_04380, CUJ87_08575, CUJ87_29950, CUJ87_30190, CUJ87_09250.
- (Indol-3-yl)acetamide => Indole-3-acetate. (Indol-3-yl)acetamide + H2O <=> Indole-3-acetate + Ammonia (R03096, EC 3.5.1.4, 3.5.1.-). Catalysed by amidase: CUJ87_20880, CUJ87_11060, CUJ87_03480, CUJ87_03555, CUJ87_00730, CUJ87_25175; indoleacetamide hydrolase: CUJ87_23135.
- 3-Indoleacetonitrile => Indole-3-acetate. 3-Indoleacetonitrile + 2 H2O <=> Indole-3-acetate + Ammonia (R03093, EC 3.5.5.1). Catalysed by nitrilase: CUJ87_25880.
- 3-Indoleacetonitrile => (Indol-3-yl)acetamide. (Indol-3-yl)acetamide <=> 3-Indoleacetonitrile + H2O (R04020, EC 4.2.1.84). Catalysed by nitrile hydratase subunit alpha: nthA (CUJ87_30805); nitrile hydratase subunit beta: nthB (CUJ87_30800).
- L-Formylkynurenine => Formylanthranilate. L-Formylkynurenine + H2O <=> Formylanthranilate + L-Alanine (R03936, EC 3.7.1.3). Catalysed by kynureninase: kynU.
- Formylanthranilate => Anthranilate. Formylanthranilate + H2O <=> Formate + Anthranilate (R00988, EC 3.5.1.9). Catalysed by arylformamidase: kynB.
- L-Kynurenine => Anthranilate. L-Kynurenine + H2O <=> Anthranilate + L-Alanine (R00987, EC 3.7.1.3). Catalysed by kynureninase: kynU.
- 2-Oxoadipate => Glutaryl-CoA. 2-Oxoadipate + CoA + NAD+ <=> Glutaryl-CoA + CO2 + NADH + H+ (R01933, EC 1.2.1.-). Catalysed by dihydrolipoyl dehydrogenase: lpdA (CUJ87_05580), lpdA (CUJ87_09650), lpdA (CUJ87_32560); 2-oxoglutarate dehydrogenase E2 component (dihydrolipoamide succinyltransferase): CUJ87_09655.
- Glutaryl-CoA => Crotonoyl-CoA. Glutaryl-CoA + Electron-transferring flavoprotein <=> Crotonoyl-CoA + Reduced electron-transferring flavoprotein + CO2 (R02488, EC 1.3.8.6). Catalysed by glutaryl-CoA dehydrogenase: CUJ87_02505.
- Crotonoyl-CoA => (S)-3-Hydroxybutanoyl-CoA. (S)-3-Hydroxybutanoyl-CoA <=> Crotonoyl-CoA + H2O (R03026, EC 4.2.1.17). Catalysed by enoyl-CoA hydratase: CUJ87_15195.
- Acetoacetyl-CoA => Acetyl-CoA. 2 Acetyl-CoA <=> CoA + Acetoacetyl-CoA (R00238, EC 2.3.1.9). Catalysed by acetyl-CoA C-acetyltransferase: CUJ87_03010, CUJ87_07825, CUJ87_01030, CUJ87_07505, CUJ87_07530, CUJ87_09575.
- 5-Hydroxy-N-formylkynurenine => 5-Hydroxykynurenine. 5-Hydroxy-N-formylkynurenine + H2O <=> 5-Hydroxykynurenine + Formate (R04911, EC 3.5.1.9). Catalysed by arylformamidase: kynB.
- 5-Hydroxyindoleacetaldehyde => 5-Hydroxyindoleacetate. 5-Hydroxyindoleacetaldehyde + NAD+ + H2O <=> 5-Hydroxyindoleacetate + H+ + NADH (R04903, EC 1.2.1.3). Catalysed by aldehyde dehydrogenase (NAD+): CUJ87_25045, CUJ87_11115, CUJ87_04380, CUJ87_08575, CUJ87_29950, CUJ87_30190, CUJ87_09250.

## Compounds on the reference map, across all species
Acetyl-CoA; L-Tryptophan; Anthranilate; 2-Oxoadipate; L-Kynurenine; Indolepyruvate; Acetoacetyl-CoA; Tryptamine; Indole; Glutaryl-CoA; 3-Hydroxyanthranilate; Indole-3-acetaldehyde; 5-Hydroxy-L-tryptophan; Serotonin; Crotonoyl-CoA; Indole-3-acetate; Indole-3-ethanol; N-Acetylserotonin; 7,8-Dihydroxykynurenate; (S)-3-Hydroxybutanoyl-CoA; 7,8-Dihydro-7,8-dihydroxykynurenate; 4-(2-Aminophenyl)-2,4-dioxobutanoate; Melatonin; 4-Hydroxy-2-quinolinecarboxylic acid; 2-Aminophenol; 2-Aminophenoxazin-3-one; N-Acetylisatin; 2-Aminomuconate; N-Acetylindoxyl; Xanthurenic acid; (Indol-3-yl)acetamide; L-Formylkynurenine; 2,3-Dihydroxyindole; Indole-3-acetaldehyde oxime; 3-Indoleacetonitrile; 3-Hydroxy-L-kynurenine; (Indol-3-yl)glycolaldehyde; gamma-Oxalocrotonate; 2-Formylaminobenzaldehyde; Quinolinate; 2-Aminomuconate semialdehyde; 2-Amino-3-carboxymuconate semialdehyde; 5-Hydroxyindoleacetaldehyde; 5-Hydroxyindoleacetate; 3-Hydroxykynurenamine; 4,8-Dihydroxyquinoline; 5-Hydroxykynurenamine; 4,6-Dihydroxyquinoline; Cinnavalininate; 5-(3'-Carboxy-3'-oxopropenyl)-4,6-dihydroxypicolinate; Formyl-N-acetyl-5-methoxykynurenamine; 6-Hydroxymelatonin; 3-Methylindolepyruvate; 4-(2-Amino-3-hydroxyphenyl)-2,4-dioxobutanoate; 5-Hydroxyindolepyruvate; Formyl-5-hydroxykynurenamine; 5-Hydroxy-N-formylkynurenine; 5-Hydroxykynurenine; 4-(2-Amino-5-hydroxyphenyl)-2,4-dioxobutanoate; Formylanthranilate; 5-(2'-Formylethyl)-4,6-dihydroxypicolinate; 5-(2'-Carboxyethyl)-4,6-dihydroxypicolinate; 5-(3'-Carboxy-3'-oxopropyl)-4,6-dihydroxypicolinate; Indoxyl; 5-Methoxytryptamine; 5-Methoxyindoleacetate; 6-Hydroxykynurenate; 8-Methoxykynurenate; 3-Methoxyanthranilate; 5-Hydroxyindoleacetylglycine; 3-Methyldioxyindole; 2-Formaminobenzoylacetate; Glucobrassicin; N-Methylserotonin; N-Methyltryptamine; Skatole; Picolinic acid; Indolylmethylthiohydroximate; Indolylmethyl-desulfoglucosinolate; S-(Indolylmethylthiohydroximoyl)-L-cysteine; N-Hydroxyl-tryptamine; (R)-(Indol-3-yl)lactate; 2-Oxoindole-3-acetate

## Related pathways
- Glycolysis / Gluconeogenesis; Benzoate degradation; Phenylalanine, tyrosine and tryptophan biosynthesis; Aminobenzoate degradation; Nicotinate and nicotinamide metabolism
